Carbohydrate-active enzymes of one genome, by CAZy family (locus or protein name [GenBank protein]).
Glycoside Hydrolases (GH) in 44 proteins; GlycosylTransferases (GT) in 41 proteins; Polysaccharide Lyases (PL) in 3 proteins; Carbohydrate Esterases (CE) in 6 proteins; Carbohydrate-Binding Modules (CBM) in 10 proteins

GH2
  MUU75_09580 [UOV06837.1]
GH3
  MUU75_13825 [UOV04204.1]
  MUU75_04130 (NagZ) [UOV05894.1]
  MUU75_00040 [UOV07035.1]
  MUU75_12260 [UOV03935.1]
  MUU75_16895 [UOV04742.1]
  MUU75_12285 [UOV03937.1]
GH13
  MUU75_03815 [UOV05842.1]
  MUU75_03830 [UOV05845.1]
GH20
  MUU75_10760 [UOV03667.1]
GH23
  MUU75_10675 [UOV03653.1]
  MUU75_08950 [UOV06721.1]
  MUU75_16640 [UOV04699.1]
GH23+CBM50
  MUU75_18355 [UOV05001.1]
  MUU75_04585 [UOV05975.1]
GH30
  MUU75_09340 [UOV06932.1]
  MUU75_16885 [UOV04740.1]
GH31
  MUU75_13800 [UOV04200.1]
GH35
  MUU75_13795 [UOV04199.1]
GH36
  MUU75_09730 [UOV06862.1]
GH43
  MUU75_12295 [UOV03939.1]
  MUU75_12305 [UOV03941.1]
GH43+CBM91
  MUU75_12280 [UOV03936.1]
  MUU75_13745 [UOV04190.1]
  MUU75_08835 [UOV06699.1]
GH67
  MUU75_12270 [UOV06969.1]
GH73
  MUU75_00260 (FlgJ) [UOV05229.1]
GH74
  MUU75_13785 [UOV04197.1]
GH92
  MUU75_09570 [UOV06835.1]
  MUU75_09585 [UOV06838.1]
  MUU75_09560 [UOV06833.1]
GH94
  MUU75_07780 [UOV06518.1]
GH95
  MUU75_13805 [UOV04201.1]
GH97
  MUU75_16580 [UOV04689.1]
GH103
  MUU75_09155 (MltB) [UOV06757.1]
  MUU75_12005 [UOV03888.1]
GH144
  MUU75_00060 [UOV05194.1]
GH171
  MUU75_02550 [UOV05623.1]
GH176
  MUU75_01340 (fragment) [UOV05407.1]
GH186
  MUU75_09770 [UOV03500.1]
GHnc
  MUU75_08295 [UOV06605.1]
  MUU75_08335 [UOV06920.1]
  MUU75_04330 (MltG) [UOV05931.1]
  MUU75_09150 [UOV06756.1]
GT2
  MUU75_10710 [UOV03659.1]
  MUU75_09815 [UOV03508.1]
  MUU75_18030 [UOV04946.1]
  MUU75_18025 [UOV04945.1]
  MUU75_14300 [UOV04289.1]
  MUU75_17860 [UOV04913.1]
  MUU75_07855 [UOV06529.1]
  MUU75_08150 [UOV06579.1]
  MUU75_09765 (MdoH) [UOV06935.1]
  MUU75_01200 [UOV05380.1]
  MUU75_03590 [UOV05807.1]
GT4
  MUU75_09835 (fragment) [UOV03511.1]
  MUU75_09825 (fragment) [UOV03510.1]
  MUU75_14285 [UOV04286.1]
  MUU75_01345 [UOV05408.1]
  MUU75_08090 [UOV06567.1]
  MUU75_04775 [UOV06001.1]
  MUU75_09095 [UOV06747.1]
  MUU75_18005 (fragment) [UOV04941.1]
  MUU75_17960 [UOV04933.1]
  MUU75_17905 [UOV04922.1]
  MUU75_08200 [UOV06589.1]
  MUU75_18000 (fragment) [UOV04940.1]
  MUU75_15740 [UOV04545.1]
  MUU75_15730 [UOV04543.1]
GT4+GT4
  MUU75_08180 [UOV06585.1]
GT9
  MUU75_04540 [UOV05967.1]
GT20
  MUU75_00855 (GgpS) [UOV05325.1]
GT28
  MUU75_15645 (MurG) [UOV04528.1]
GT30
  MUU75_09075 (WaaA) [UOV06743.1]
GT51
  MUU75_19330 (PbpC) [UOV05178.1]
  MUU75_07265 (MrcB) [UOV06433.1]
  MUU75_15165 [UOV04446.1]
  MUU75_15850 (MtgA) [UOV04564.1]
GT119
  MUU75_15640 (FtsW) [UOV04527.1]
  MUU75_09160 (RodA) [UOV06758.1]
GT121
  MUU75_09840 [UOV03512.1]
  MUU75_09090 [UOV06746.1]
  MUU75_17980 [UOV04937.1]
GTnc
  MUU75_07860 [UOV06530.1]
  MUU75_09360 [UOV06796.1]
PL1
  MUU75_08805 [UOV06693.1]
PL10
  MUU75_08830 (PelA) [UOV06698.1]
PLnc
  MUU75_17845 [UOV04910.1]
CE1
  MUU75_03155 [UOV05730.1]
CE4
  MUU75_18010 [UOV04942.1]
CE9
  MUU75_10730 (NagA) [UOV03662.1]
CE11
  MUU75_15675 (LpxC) [UOV04534.1]
CE12
  MUU75_08855 [UOV06703.1]
CE20
  MUU75_13790 [UOV04198.1]
CBM13
  MUU75_17285 [UOV04814.1]
CBM32
  MUU75_10275 [UOV03584.1]
CBM50
  MUU75_09860 [UOV03515.1]
  MUU75_05410 [UOV06118.1]
  MUU75_11990 [UOV03886.1]

The entry described above is Pseudoxanthomonas mexicana F31.